Cell wall organisation > sporopollenin > biosynthesis
Cucumis sativus, MapMan bin assignment (MapMan store resource 536)

Identifier: 21.8.1
Parent bin: Cell wall organisation > sporopollenin
Child terms with annotated genes: Cell wall organisation > sporopollenin > biosynthesis > transcriptional regulator (MS1) (1); Cell wall organisation > sporopollenin > biosynthesis > transcriptional key regulator (MS188) (1); Cell wall organisation > sporopollenin > biosynthesis > acyl-CoA synthetase (ACS5) (1); Cell wall organisation > sporopollenin > biosynthesis > hydroxyalkyl alpha-pyrone synthase (PKS) (2); Cell wall organisation > sporopollenin > biosynthesis > tetraketide alpha-pyrone reductase (TKPR) (2); Cell wall organisation > sporopollenin > biosynthesis > medium-chain fatty acid hydroxylase (DEX2) (1); Cell wall organisation > sporopollenin > biosynthesis > long-chain fatty acid hydroxylase (CYP704B) (1)

Cell wall organisation > sporopollenin > biosynthesis > transcriptional regulator (MS1) (1):
- csav3_5g013130

Cell wall organisation > sporopollenin > biosynthesis > transcriptional key regulator (MS188) (1):
- csav3_3g003980

Cell wall organisation > sporopollenin > biosynthesis > acyl-CoA synthetase (ACS5) (1):
csav3_5g030200

Cell wall organisation > sporopollenin > biosynthesis > hydroxyalkyl alpha-pyrone synthase (PKS) (2):
csav3_1g001860, csav3_4g027940

Cell wall organisation > sporopollenin > biosynthesis > tetraketide alpha-pyrone reductase (TKPR) (2):
- csav3_5g034280
- csav3_6g009910

Cell wall organisation > sporopollenin > biosynthesis > medium-chain fatty acid hydroxylase (DEX2) (1):
- csav3_3g008000

Cell wall organisation > sporopollenin > biosynthesis > long-chain fatty acid hydroxylase (CYP704B) (1):
- csav3_2g010790
